UMP biosynthesis via de novo pathway in Kytococcus aerolatus

Class: Pyrimidine metabolism. Proteins placed by automatic annotation (unreviewed entries).

Sub-pathway: (S)-dihydroorotate from bicarbonate
Step 1 of 3: carbamoyl-phosphate synthase (glutamine-hydrolyzing) (EC 6.3.5.5); glutaminase (EC 3.5.1.2). Genes: carA (SAMN05445756_0032, A0A212T0I2)
  hydrogencarbonate + L-glutamine + 2 ATP + H2O = carbamoyl phosphate + L-glutamate + 2 ADP + phosphate + 2 H(+) [RHEA:18633]
  L-glutamine + H2O = L-glutamate + NH4(+) [RHEA:15889]
Step 1 of 3: carbamoyl-phosphate synthase (glutamine-hydrolyzing) (EC 6.3.5.5); carbamoyl-phosphate synthase (ammonia) (EC 6.3.4.16). Genes: carB (SAMN05445756_0033, A0A212T076)
  hydrogencarbonate + L-glutamine + 2 ATP + H2O = carbamoyl phosphate + L-glutamate + 2 ADP + phosphate + 2 H(+) [RHEA:18633]
  hydrogencarbonate + NH4(+) + 2 ATP = carbamoyl phosphate + 2 ADP + phosphate + 2 H(+) [RHEA:18029]
Step 2 of 3: aspartate carbamoyltransferase (EC 2.1.3.2). Genes: pyrB (SAMN05445756_0030, A0A212T083)
  carbamoyl phosphate + L-aspartate = N-carbamoyl-L-aspartate + phosphate + H(+) [RHEA:20013]
Step 3 of 3: dihydroorotase (EC 3.5.2.3). Genes: pyrC (SAMN05445756_0031, A0A212SZT7)
  (S)-dihydroorotate + H2O = N-carbamoyl-L-aspartate + H(+) [RHEA:24296]

Sub-pathway: orotate from (S)-dihydroorotate (quinone route)
Step 1 of 1: dihydroorotate dehydrogenase (quinone) (EC 1.3.5.2). Genes: SAMN05445756_1446 (A0A212TZC1)
  (S)-dihydroorotate + a quinone = orotate + a quinol [RHEA:30187]

Sub-pathway: UMP from orotate
Step 1 of 2: orotate phosphoribosyltransferase (EC 2.4.2.10). Genes: pyrE (SAMN05445756_1900, A0A212U579)
  orotidine 5'-phosphate + diphosphate = orotate + 5-phospho-alpha-D-ribose 1-diphosphate [RHEA:10380]
Step 2 of 2: orotidine-5'-phosphate decarboxylase (EC 4.1.1.23). Genes: SAMN05445756_0034 (A0A212T0J0)
  orotidine 5'-phosphate + H(+) = UMP + CO2 [RHEA:11596]
